Organism: Gossypium harknessii. Proteins placed by automatic annotation (unreviewed entries).

Member: gamma-glutamyltransferase (EC 2.3.2.2); glutathione gamma-glutamate hydrolase (EC 3.4.19.13). Genes: Gohar_012335 (A0A7J9GWN7)
  an N-terminal (5-L-glutamyl)-[peptide] + an alpha-amino acid = 5-L-glutamyl amino acid + an N-terminal L-alpha-aminoacyl-[peptide] [RHEA:23904]
  glutathione + H2O = L-cysteinylglycine + L-glutamate [RHEA:28807]
  an S-substituted glutathione + H2O = an S-substituted L-cysteinylglycine + L-glutamate [RHEA:59468]
Member: glutathione gamma-glutamate hydrolase (EC 3.4.19.13); gamma-glutamyltransferase (EC 2.3.2.2). Genes: Gohar_002381 (A0A7J9HL60)
  an S-substituted glutathione + H2O = an S-substituted L-cysteinylglycine + L-glutamate [RHEA:59468]
  an N-terminal (5-L-glutamyl)-[peptide] + an alpha-amino acid = 5-L-glutamyl amino acid + an N-terminal L-alpha-aminoacyl-[peptide] [RHEA:23904]
  glutathione + H2O = L-cysteinylglycine + L-glutamate [RHEA:28807]

Pathway: glutathione metabolism (sulfur metabolism) in Gossypium harknessii.
